One subsystem of EMBL GEMs Mycobacterium phlei CCUG 21000, a genome-scale metabolic model of Mycobacterium phlei CCUG 21000: 122 reactions and 114 genes.
The model file names no subsystems; reactions are grouped by the subsystem or pathway that their identifiers have in BiGG, VMH, KEGG or MetaCyc, so a group may be only a fragment of its pathway.

reaction | equation | compartment | EC | gene rule | PMID
4-amino-4-deoxychorismate synthase | Chorismate + L-Glutamine → 4-amino-4-deoxychorismate + L-Glutamate | cytosol | 2.6.1.85 | DYB71_RS00080 [WP_003890942_1] and DYB71_RS21470 [WP_061480884_1] | -
4-aminobenzoate synthase | 4-amino-4-deoxychorismate → 4-Aminobenzoate + H+ + Pyruvate | cytosol | 4.1.3.38 | DYB71_RS03495 [WP_003890245_1] | -
Dihydropteroate synthase | 4-Aminobenzoate + 6-hydroxymethyl-dihydropterin pyrophosphate → Dihydropteroate + Diphosphate | cytosol | 2.5.1.15 | WP_003888560.1 or WP_003888902.1 | -
Dihydrofolate synthase | ATP + Dihydropteroate + L-Glutamate → ADP + 7,8-Dihydrofolate + H+ + Phosphate | cytosol | 6.3.2.17 | folC [WP_003890499_1] | -
Dihydrofolate reductase | 7,8-Dihydrofolate + H+ + NADPH ⇌ NADP+ + 5,6,7,8-Tetrahydrofolate | cytosol | 1.5.1.3 | DYB71_RS15400 [WP_003887518_1] or DYB71_RS23890 [WP_061481757_1] | -
1-deoxy-D-xylulose 5-phosphate synthase | Glyceraldehyde 3-phosphate + H+ + Pyruvate → CO2 + 1-deoxy-D-xylulose 5-phosphate | cytosol | 2.2.1.7 | dxs [WP_061481107_1] | -
1-deoxy-D-xylulose reductoisomerase | 1-deoxy-D-xylulose 5-phosphate + H+ + NADPH → 2-C-methyl-D-erythritol 4-phosphate + NADP+ | cytosol | 1.1.1.267 | WP_040633771.1 | -
2-C-methyl-D-erythritol 4-phosphate cytidylyltransferase | 2-C-methyl-D-erythritol 4-phosphate + CTP + H+ → 4-(cytidine 5'-diphospho)-2-C-methyl-D-erythritol + Diphosphate | cytosol | 2.7.7.60 | WP_040635875.1 or WP_061481309.1 | -
4-(cytidine 5'-diphospho)-2-C-methyl-D-erythritol kinase | 4-(cytidine 5'-diphospho)-2-C-methyl-D-erythritol + ATP → 2-phospho-4-(cytidine 5'-diphospho)-2-C-methyl-D-erythritol + ADP + H+ | cytosol | 2.7.1.148 | DYB71_RS21410 [WP_061480889_1] | -
2-C-methyl-D-erythritol 2,4-cyclodiphosphate synthase | 2-phospho-4-(cytidine 5'-diphospho)-2-C-methyl-D-erythritol → 2-C-methyl-D-erythritol 2,4-cyclodiphosphate + CMP | cytosol | 4.6.1.12 | ispF [WP_003888532_1] | -
2C-methyl-D-erythritol 2,4 cyclodiphosphate dehydratase | 2-C-methyl-D-erythritol 2,4-cyclodiphosphate + NADH → 1-hydroxy-2-methyl-2-(E)-butenyl 4-diphosphate + H2O + NAD+ | cytosol | - | ispG [WP_003887857_1] or DYB71_RS06295 [WP_061481975_1] | -
1-hydroxy-2-methyl-2-(E)-butenyl 4-diphosphate reductase (dmpp) | H+ + 1-hydroxy-2-methyl-2-(E)-butenyl 4-diphosphate + NADH → Dimethylallyl diphosphate + H2O + NAD+ | cytosol | 1.17.1.2 | rpsA [WP_003886152_1] or DYB71_RS20660 [WP_040632956_1] | -
Dimethylallyltranstransferase | Dimethylallyl diphosphate + Isopentenyl diphosphate → Geranyl diphosphate + Diphosphate | cytosol | 2.5.1.1 | DYB71_RS06980 [WP_003886945_1] or WP_040632604.1 | -
Geranyltranstransferase | Geranyl diphosphate + Isopentenyl diphosphate → Farnesyl diphosphate + Diphosphate | cytosol | 2.5.1.10 | DYB71_RS20800 [WP_003886694_1] or DYB71_RS06980 [WP_003886945_1] or DYB71_RS10220 [WP_003889221_1] or WP_040632604.1 | -
Octaprenyl pyrophosphate synthase | Farnesyl diphosphate + 5 Isopentenyl diphosphate → All-trans-Octaprenyl diphosphate + 5 Diphosphate | cytosol | 2.5.1.90 | DYB71_RS06980 [WP_003886945_1] or WP_040632604.1 | -
1,4-dihydroxy-2-naphthoate octaprenyltransferase | 1,4-Dihydroxy-2-naphthoate + All-trans-Octaprenyl diphosphate → 2-Demethylmenaquinone 8 + CO2 + H+ + Diphosphate | cytosol | - | DYB71_RS21800 [WP_061480862_1] | -
S-adenosylmethione:2-demethylmenaquinone methyltransferase | 2-Demethylmenaquinone 8 + S-Adenosyl-L-methionine → S-Adenosyl-L-homocysteine + H+ + Menaquinone 8 | cytosol | - | DYB71_RS10205 [WP_003889218_1] or rraA [WP_003891085_1] | -
Isopentenyl-diphosphate D-isomerase | Isopentenyl diphosphate ⇌ Dimethylallyl diphosphate | cytosol | 5.3.3.2 | idi [WP_061481725_1] | -
1-hydroxy-2-methyl-2-(E)-butenyl 4-diphosphate reductase (ipdp) | H+ + 1-hydroxy-2-methyl-2-(E)-butenyl 4-diphosphate + NADH → H2O + Isopentenyl diphosphate + NAD+ | cytosol | 1.17.1.2 | rpsA [WP_003886152_1] or DYB71_RS20660 [WP_040632956_1] | -
Pyridoxine 5'-phosphate synthase | 1-deoxy-D-xylulose 5-phosphate + NAD+ + O-Phospho-4-hydroxy-L-threonine → CO2 + H+ + 2 H2O + NADH + Pyridoxine 5'-phosphate + Phosphate | cytosol | - | - | -
Pyridoxine 5'-phosphate oxidase | O2 + Pyridoxine 5'-phosphate → Hydrogen peroxide + Pyridoxal 5'-phosphate | cytosol | 1.4.3.5 | WP_040635287.1 | -
D-alanine transaminase | D-Alanine + Pyridoxal 5'-phosphate → Pyridoxamine 5'-phosphate + Pyruvate | cytosol | - | DYB71_RS20765 [WP_061482443_1] | -
Hypothetical enyme | H2O + Pyridoxamine 5'-phosphate → Phosphate + Pyridoxamine | cytosol | 3.1.3.74 | WP_061482788.1 | -
Pyridoxamine 5'-phosphate oxidase | H2O + O2 + Pyridoxamine 5'-phosphate → Hydrogen peroxide + Ammonium + Pyridoxal 5'-phosphate | cytosol | 1.4.3.5 | WP_040635287.1 | -
Alanine transaminase | L-Alanine + Pyridoxal 5'-phosphate → Pyridoxamine 5'-phosphate + Pyruvate | cytosol | - | DYB71_RS20765 [WP_061482443_1] | -
Pyridoxal 5-phosphate phosphatase | H2O + Pyridoxal 5'-phosphate → Phosphate + Pyridoxal | cytosol | 3.1.3.74 | DYB71_RS00950 [WP_003889463_1] or WP_061482788.1 | -
Pyridoxal kinase | ATP + Pyridoxal → ADP + H+ + Pyridoxal 5'-phosphate | cytosol | 2.7.1.35 | - | -
Pyridoxine 5-phosphate phosphatase | H2O + Pyridoxine 5'-phosphate → Phosphate + Pyridoxine | cytosol | 3.1.3.74 | WP_061482788.1 | -
Thiazole phosphate synthesis | ATP + L-Cysteine + 1-deoxy-D-xylulose 5-phosphate + L-Tyrosine → 4-Methyl-5-(2-phosphoethyl)-thiazole + L-Alanine + AMP + CO2 + H+ + H2O + Diphosphate + 4-Hydroxy-benzyl alcohol | cytosol | - | DYB71_RS22685 [WP_003888085_1] | -
Thiamine-phosphate diphosphorylase | 2-Methyl-4-amino-5-hydroxymethylpyrimidine diphosphate + 4-Methyl-5-(2-phosphoethyl)-thiazole + H+ → Diphosphate + Thiamin monophosphate | cytosol | 2.5.1.3 | thiE [WP_061480800_1] | -
Thiamine-phosphate kinase | ATP + Thiamin monophosphate → ADP + Thiamine diphosphate | cytosol | 2.7.4.16 | DYB71_RS10335 [WP_003889242_1] | -
2-oxoglutarate decarboxylase | 2-Oxoglutarate + H+ + Thiamine diphosphate → CO2 + Succinate semialdehyde-thiamin diphosphate anion | cytosol | 4.1.1.71 | menD [WP_061480940_1] | -
2-succinyl-6-hydroxy-2,4-cyclohexadiene 1-carboxylate synthase | Isochorismate + Succinate semialdehyde-thiamin diphosphate anion → 2-Succinyl-6-hydroxy-2,4-cyclohexadiene-1-carboxylate + Pyruvate + Thiamine diphosphate | cytosol | - | menD [WP_061480940_1] | -
O-succinylbenzoate-CoA synthase | 2-Succinyl-6-hydroxy-2,4-cyclohexadiene-1-carboxylate → H2O + O-Succinylbenzoate | cytosol | 4.2.1.113 | DYB71_RS21535 [WP_061480938_1] | -
O-succinylbenzoate-CoA ligase | ATP + CoA + O-Succinylbenzoate → AMP + Diphosphate + O-Succinylbenzoyl-CoA | cytosol | 6.2.1.26 | fadD5 [WP_003891019_1] or WP_082803848.1 | -
Naphthoate synthase | O-Succinylbenzoyl-CoA → CoA + 1,4-Dihydroxy-2-naphthoate | cytosol | 4.1.3.36 | DYB71_RS21660 [WP_003887241_1] or DYB71_RS09325 [WP_003887782_1] or DYB71_RS18495 [WP_003889650_1] | -
Gamma-glutamylcysteine synthetase | ATP + L-Cysteine + L-Glutamate → ADP + Gamma-L-Glutamyl-L-cysteine + H+ + Phosphate | cytosol | 6.3.2.2 | egtA [WP_061481381_1] | -
Glutathione synthetase | ATP + Gamma-L-Glutamyl-L-cysteine + Glycine → ADP + Reduced glutathione + H+ + Phosphate | cytosol | 6.3.2.3 | - | -
Glutathione oxidoreductase | Oxidized glutathione + H+ + NADPH ⇌ 2 Reduced glutathione + NADP+ | cytosol | 1.8.1.7 | mtr [WP_003890661_1] or DYB71_RS15785 [WP_061482816_1] | -
Glutamyl-tRNA synthetase | ATP + L-Glutamate + TRNA (Glu) → AMP + L-Glutamyl-tRNA(Glu) + Diphosphate | cytosol | 6.1.1.24 | gluQRS [WP_003886580_1] | -
Glutamyl-tRNA reductase | L-Glutamyl-tRNA(Glu) + H+ + NADPH → L-Glutamate 1-semialdehyde + NADP+ + TRNA (Glu) | cytosol | 1.2.1.70 | DYB71_RS22000 [WP_003887171_1] | -
Glutamate-1-semialdehyde aminotransferase | L-Glutamate 1-semialdehyde ⇌ 5-Amino-4-oxopentanoate | cytosol | 5.4.3.8 | hemL [WP_061480853_1] | -
Porphobilinogen synthase | 2 5-Amino-4-oxopentanoate → H+ + 2 H2O + Porphobilinogen | cytosol | 4.2.1.24 | hemB [WP_061480849_1] | -
Hydroxymethylbilane synthase | H2O + 4 Porphobilinogen → Hydroxymethylbilane + 4 Ammonium | cytosol | 4.3.1.8 | hemC [WP_003887172_1] | -
Uroporphyrinogen-III synthase | Hydroxymethylbilane → H2O + Uroporphyrinogen III | cytosol | 4.2.1.75 | DYB71_RS21990 [WP_061480848_1] | -
Uroporphyrinogen methyltransferase | 2 S-Adenosyl-L-methionine + Uroporphyrinogen III → 2 S-Adenosyl-L-homocysteine + Dihydrosirohydrochlorin + H+ | cytosol | 2.1.1.107 | cobA [WP_061482838_1] | -
Sirohydrochlorin dehydrogenase (NAD) | Dihydrosirohydrochlorin + NAD+ → H+ + NADH + Sirohydrochlorin | cytosol | 1.3.1.76 | cobA [WP_061482838_1] | -
Sirohydrochlorin ferrochelatase | Fe2+ + Sirohydrochlorin → 3 H+ + Siroheme | cytosol | 4.99.1.4 | cobA [WP_061482838_1] | -
SHCHD3 | Dihydrosirohydrochlorin + NAD+ → H+ + NADH + Sirohydrochlorin 2 | cytosol | - | cobA [WP_061482838_1] | -
Uroporphyrinogen decarboxylase (uroporphyrinogen III) | 4 H+ + Uroporphyrinogen III → 4 CO2 + Coproporphyrinogen III | cytosol | 4.1.1.37 | hemE [WP_061481104_1] | -
Coproporphyrinogen oxidase (O2 required) | Coproporphyrinogen III + 2 H+ + O2 → 2 CO2 + 2 H2O + Protoporphyrinogen IX | cytosol | 1.3.3.3 | WP_003890415.1 | -
Protoporphyrinogen oxidase (aerobic) | 1.5 O2 + Protoporphyrinogen IX → 3 H2O + Protoporphyrin | cytosol | 1.3.3.4 | DYB71_RS14980 [WP_061481103_1] or WP_061512214.1 | -
Ferrochelatase | Fe2+ + Protoporphyrin → 2 H+ + Protoheme | cytosol | 4.99.1.1 | DYB71_RS13885 [WP_003886259_1] | -
O-Phospho-4-hydroxy-L-threonine:2-oxoglutarate aminotransferase | L-Glutamate + 2-Oxo-3-hydroxy-4-phosphobutanoate ⇌ 2-Oxoglutarate + O-Phospho-4-hydroxy-L-threonine | cytosol | 2.6.1.52 | serC [WP_003890159_1] | -
4-Hydroxy-L-threonine synthase | H2O + O-Phospho-4-hydroxy-L-threonine → 4-Hydroxy-L-threonine + Phosphate | cytosol | 4.2.3.1 | thrC [WP_003888115_1] | -
4-Hydroxy-L-threonine kinase | 4-Hydroxy-L-threonine + ATP → ADP + H+ + O-Phospho-4-hydroxy-L-threonine | cytosol | 2.7.1 | - | -
Aspartate 1-decarboxylase | L-Aspartate + H+ → Beta-Alanine + CO2 | cytosol | 4.1.1.15 | panD [WP_061481266_1] | -
Pantothenate synthase | Beta-Alanine + ATP + (R)-Pantoate → AMP + H+ + (R)-Pantothenate + Diphosphate | cytosol | 6.3.2.1 | panC [WP_061481267_1] | -
Pantothenate kinase | ATP + (R)-Pantothenate → D-4'-Phosphopantothenate + ADP + H+ | cytosol | 2.7.1.33 | coaA [WP_003886689_1] or DYB71_RS02225 [WP_003888552_1] | -
Phosphopantothenate-cysteine ligase | D-4'-Phosphopantothenate + CTP + L-Cysteine → N-((R)-4-Phosphopantothenoyl)-L-cysteine + CMP + H+ + Diphosphate | cytosol | 6.3.2.5 | coaBC [WP_061481204_1] | -
Phosphopantothenoylcysteine decarboxylase | N-((R)-4-Phosphopantothenoyl)-L-cysteine + H+ → CO2 + Pantetheine 4'-phosphate | cytosol | 4.1.1.36 | coaBC [WP_061481204_1] | -
Pantetheine-phosphate adenylyltransferase | ATP + H+ + Pantetheine 4'-phosphate → Dephospho-CoA + Diphosphate | cytosol | 2.7.7.3 | coaD [WP_003889258_1] | -
Dephospho-CoA kinase | ATP + Dephospho-CoA → ADP + CoA + H+ | cytosol | 2.7.1.24 | coaE [WP_003886151_1] | -
L-aspartate oxidase | L-Aspartate + Fumarate → H+ + Iminoaspartate + Succinate | cytosol | 1.5.99 | DYB71_RS13665 [WP_003886215_1] | -
Quinolinate synthase | Dihydroxyacetone phosphate + Iminoaspartate → 2 H2O + Phosphate + Quinolinate | cytosol | 2.5.1.72 | WP_081491078.1 | -
Nicotinate-nucleotide diphosphorylase (carboxylating) | 2 H+ + 5-Phospho-alpha-D-ribose 1-diphosphate + Quinolinate → CO2 + Nicotinate D-ribonucleotide + Diphosphate | cytosol | 2.4.2.19 | nadC [WP_003886214_1] | -
Biotin synthase (ala-L producing) | L-Cysteine + Dethiobiotin → L-Alanine + Biotin + 2 H+ | cytosol | - | bioB [WP_061482660_1] | -
Biotin synthase | Dethiobiotin + 2 Sulfur ⇌ Biotin + Hydrogen sulfide | cytosol | 2.8.1.6 | bioB [WP_061482660_1] | -
Cobinamide adenyltransferase | ATP + Cobinamide + H+ ⇌ Adenosyl cobinamide + Inorganic triphosphate | cytosol | 2.5.1.17 | cobO [WP_003890666_1] | -
Cob(I)alamin adenosyltransferase | ATP + Cob(I)alamin + H+ ⇌ Adenosylcobalamin + Inorganic triphosphate | cytosol | 2.5.1.17 | cobO [WP_003890666_1] | -
Cobinamide adenyltransferase | ATP + Cobinamide + H2O → Adenosyl cobinamide + Phosphate + Diphosphate | cytosol | - | - | -
Cob(I)alamin adenosyltransferase | ATP + Cob(I)alamin + H2O → Adenosylcobalamin + Phosphate + Diphosphate | cytosol | 2.5.1.17 | - | -
Cyclic pyranopterin monophosphate synthase | GTP + H2O → Cyclic pyranopterin monophosphate + Diphosphate | cytosol | 4.1.99.18 | (WP_061481959.1 and WP_082804031.1) or (moaA [WP_061482100_1] and WP_082804031.1) | -
Molybdopterin synthase | Cyclic pyranopterin monophosphate + Cu2+ + 2 MoaD Protein with thiocarboxylate → 5 H+ + 2 MoaD Protein with carboxylate + Molybdopterin | cytosol | - | - | -
Molybdopterin synthase sulfurylase | ATP + H+ + MoaD Protein with carboxylate → MoaD Protein with bound AMP + Diphosphate | cytosol | - | DYB71_RS09410 [WP_061482262_1] | -
MoaD sulfuration (nadh, assumed) | IscS with bound sulfur + MoaD Protein with bound AMP + NADH → AMP + IscS sulfur acceptor protein + MoaD Protein with thiocarboxylate + NAD+ | cytosol | - | - | -
ISC Cysteine desulfuration | L-Cysteine + IscS sulfur acceptor protein → L-Alanine + IscS with bound sulfur | cytosol | - | DYB71_RS10050 [WP_061482687_1] | -
Molybdopterin adenylyltransferase | ATP + H+ + Molybdopterin → Adenylated molybdopterin + Diphosphate | cytosol | 2.7.7.75 | DYB71_RS03920 [WP_003890176_1] | -
Bis-molybdenum cofactor synthase | Molybdenum cofactor + Adenylated molybdopterin → AMP + Bis-molybdenum cofactor + Cu2+ | cytosol | - | glp [WP_003886138_1] or moeA [WP_003887073_1] | -
Bis-molybdopterin guanine dinucleotide synthase (single GDP) | Bis-molybdenum cofactor + GTP + H+ → Bis-molybdopterin mono-guanine dinucleotide + Diphosphate | cytosol | - | mobA [WP_061481597_1] | -
Bis-molybdopterin guanine dinucleotide synthase | Bis-molybdopterin mono-guanine dinucleotide + GTP + H+ → Bis-molybdopterin guanine dinucleotide + Diphosphate | cytosol | - | mobA [WP_061481597_1] | -
Molybdenum cofactor synthase | 2 H+ + Molybdate + Adenylated molybdopterin → AMP + Cu2+ + H2O + Molybdenum cofactor | cytosol | - | glp [WP_003886138_1] or moeA [WP_003887073_1] | -
3,4-Dihydroxy-2-butanone-4-phosphate synthase | D-Ribulose 5-phosphate → 3,4-dihydroxy-2-butanone 4-phosphate + Formate + H+ | cytosol | 4.1.99.12 | - | -
Riboflavin synthase | 4-(1-D-Ribitylamino)-5-aminouracil + 3,4-dihydroxy-2-butanone 4-phosphate → 6,7-Dimethyl-8-(1-D-ribityl)lumazine + 2 H2O + Phosphate | cytosol | 2.5.1.78 | DYB71_RS14170 [WP_003890021_1] and WP_003890023.1 | -
Riboflavin synthase | 2 6,7-Dimethyl-8-(1-D-ribityl)lumazine → 4-(1-D-Ribitylamino)-5-aminouracil + Riboflavin | cytosol | 2.5.1.9 | DYB71_RS14170 [WP_003890021_1] and WP_003890023.1 | -
Riboflavin kinase | ATP + Riboflavin → ADP + FMN + H+ | cytosol | 2.7.1.26 | DYB71_RS15475 [WP_061481135_1] or DYB71_RS15810 [WP_061482814_1] | -
FMN adenylyltransferase | ATP + FMN + H+ → FAD + Diphosphate | cytosol | 2.7.7.2 | DYB71_RS15475 [WP_061481135_1] | -
FMN reductase | FMN + H+ + NADH → Reduced FMN + NAD+ | cytosol | 1.5.1.42 | DYB71_RS04590 [WP_003890046_1] or DYB71_RS01215 [WP_061480962_1] | -
FMN reductase | FMN + H+ + NADPH → Reduced FMN + NADP+ | cytosol | 1.5.1.39 | DYB71_RS04590 [WP_003890046_1] | -
Erythrose 4-phosphate dehydrogenase | D-Erythrose 4-phosphate + H2O + NAD+ ⇌ 4-Phospho-D-erythronate + 2 H+ + NADH | cytosol | 1.2.1.72 | - | -
Erythronate 4-phosphate (4per) dehydrogenase | 4-Phospho-D-erythronate + NAD+ ⇌ H+ + NADH + 2-Oxo-3-hydroxy-4-phosphobutanoate | cytosol | 1.1.1.290 | - | -
FAD reductase | FAD + H+ + NADH → FADH2 + NAD+ | cytosol | 1.5.1.45 | hsaB [WP_003888507_1] or WP_082805498.1 | -
GDP diphosphokinase | ATP + GDP → AMP + H+ + Guanosine 3',5'-bis(diphosphate) | cytosol | 2.7.6.5 | - | -
Guanosine-3',5'-bis(diphosphate) 3'-diphosphatase | H2O + Guanosine 3',5'-bis(diphosphate) → GDP + Diphosphate | cytosol | 3.1.7.2 | DYB71_RS21320 [WP_061480893_1] | -
GTP cyclohydrolase I | GTP + H2O → 2-Amino-4-hydroxy-6-(erythro-1,2,3-trihydroxypropyl)dihydropteridine triphosphate + Formate + H+ | cytosol | 3.5.4.16 | folE [WP_003888561_1] | -
Dihydroneopterin triphosphate pyrophosphatase | 2-Amino-4-hydroxy-6-(erythro-1,2,3-trihydroxypropyl)dihydropteridine triphosphate + H2O → Dihydroneopterin monophosphate + H+ + Diphosphate | cytosol | 3.6.1.67 | DYB71_RS02820 [WP_061482298_1] or DYB71_RS17265 [WP_061482331_1] or DYB71_RS19865 [WP_061482591_1] | -
Dihydroneopterin monophosphate dephosphorylase | Dihydroneopterin monophosphate + H2O → Dihydroneopterin + Phosphate | cytosol | 3.6.1.- | DYB71_RS25475 [WP_003890912_1] or DYB71_RS02820 [WP_061482298_1] or DYB71_RS17265 [WP_061482331_1] or DYB71_RS16175 [WP_082804008_1] | -
Dihydroneopterin aldolase reversible | Dihydroneopterin ⇌ 6-hydroxymethyl dihydropterin + Glycolaldehyde | cytosol | 4.1.2.25 | folB [WP_003888559_1] | -
6-hydroxymethyl-dihydropterin pyrophosphokinase | 6-hydroxymethyl dihydropterin + ATP → 6-hydroxymethyl-dihydropterin pyrophosphate + AMP + H+ | cytosol | 2.7.6.3 | - | -
GTP cyclohydrolase II (25drapp) | GTP + 3 H2O → 2,5-Diamino-6-(ribosylamino)-4-(3H)-pyrimidinone 5'-phosphate + Formate + 2 H+ + Diphosphate | cytosol | 3.5.4.25 | - | -
Diaminohydroxyphosphoribosylaminopryrimidine deaminase (25drapp) | 2,5-Diamino-6-(ribosylamino)-4-(3H)-pyrimidinone 5'-phosphate + H+ + H2O → 5-Amino-6-(5'-phosphoribosylamino)uracil + Ammonium | cytosol | 3.5.4.26 | ribD [WP_003890017_1] | -
5-amino-6-(5-phosphoribosylamino)uracil reductase | 5-Amino-6-(5'-phosphoribosylamino)uracil + H+ + NADPH → 5-Amino-6-(5'-phosphoribitylamino)uracil + NADP+ | cytosol | 1.1.1.193 | DYB71_RS14950 [WP_061481101_1] | -
Pyrimidine phosphatase | 5-Amino-6-(5'-phosphoribitylamino)uracil + H2O → 4-(1-D-Ribitylamino)-5-aminouracil + Phosphate | cytosol | 3.1.3.- | - | -
GTP diphosphokinase | ATP + GTP → AMP + Guanosine 3'-diphosphate 5'-triphosphate + H+ | cytosol | 2.7.6.5 | DYB71_RS14655 [WP_061481181_1] | -
Guanosine 3'-diphosphate 5'-triphosphate 3'-diphosphatase | Guanosine 3'-diphosphate 5'-triphosphate + H2O → GTP + Diphosphate | cytosol | 3.1.7.2 | DYB71_RS21320 [WP_061480893_1] | -
Hydroxymethylpyrimidine kinase (ATP) | 4-Amino-5-hydroxymethyl-2-methylpyrimidine + ATP → 4-Amino-2-methyl-5-phosphomethylpyrimidine + ADP + H+ | cytosol | 2.7.1.49 | thiD [WP_061480814_1] | -
Phosphomethylpyrimidine kinase | 4-Amino-2-methyl-5-phosphomethylpyrimidine + ATP → 2-Methyl-4-amino-5-hydroxymethylpyrimidine diphosphate + ADP | cytosol | 2.7.4.7 | thiD [WP_061480814_1] | -
Isochorismate synthase | Chorismate ⇌ Isochorismate | cytosol | 5.4.4.2 | DYB71_RS08435 [WP_003886286_1] | -
Isochorismatase | H2O + Isochorismate → 2,3-Dihydro-2,3-dihydroxybenzoate + Pyruvate | cytosol | 3.3.2.1 | DYB71_RS19320 [WP_003888136_1] | -
2,3-dihydro-2,3-dihydroxybenzoate dehydrogenase | 2,3-Dihydro-2,3-dihydroxybenzoate + NAD+ ⇌ 2,3-Dihydroxybenzoate + H+ + NADH | cytosol | 1.3.1.28 | DYB71_RS09515 [WP_003887820_1] or DYB71_RS12615 [WP_003888361_1] or DYB71_RS03225 [WP_003889322_1] | -
2,3-dihydroxybenzoate adenylate synthase | 2,3-Dihydroxybenzoate + ATP + H+ → (2,3-Dihydroxybenzoyl)adenylate + Diphosphate | cytosol | 2.7.7.58 | - | -
Enterochelin synthase | 3 (2,3-Dihydroxybenzoyl)adenylate + 3 L-seryl-AMP → 6 AMP + Enterochelin + 9 H+ | cytosol | - | DYB71_RS08440 [WP_061481587_1] | -
3-methyl-2-oxobutanoate hydroxymethyltransferase | 3-Methyl-2-oxobutanoate + H2O + 5,10-Methylenetetrahydrofolate → 2-Dehydropantoate + 5,6,7,8-Tetrahydrofolate | cytosol | 2.1.2.11 | panB [WP_040634130_1] | -
2-dehydropantoate 2-reductase | 2-Dehydropantoate + H+ + NADPH → NADP+ + (R)-Pantoate | cytosol | 1.1.1.169 | DYB71_RS14520 [WP_061481188_1] | -
NAD diphosphatase | H2O + NAD+ → AMP + 2 H+ + NMN | cytosol | 3.6.1.9 | nudC [WP_003888773_1] or ligA [WP_061481718_1] | -
NMN nucleosidase | H2O + NMN → H+ + Nicotinamide + Alpha-D-Ribose 5-phosphate | cytosol | 3.2.2.14 | - | -
Nicotinamidase | H2O + Nicotinamide → Nicotinate + Ammonium | cytosol | 3.5.1.19 | DYB71_RS24235 [WP_003889778_1] or DYB71_RS09885 [WP_061482219_1] | -
Nicotinic acid mononucleotide pyrophosphorylase | ATP + H2O + Nicotinate + 5-Phospho-alpha-D-ribose 1-diphosphate → ADP + Nicotinate D-ribonucleotide + Phosphate + Diphosphate | cytosol | 6.3.4.21 | DYB71_RS18990 [WP_003889750_1] | -
NAD kinase | ATP + NAD+ → ADP + H+ + NADP+ | cytosol | 2.7.1.23 | WP_003891287.1 | -
NAD nucleosidase | H2O + NAD+ → ADPribose + H+ + Nicotinamide | cytosol | 3.5.1.- | - | -
Ribosylnicotinamide kinase | ATP + N Ribosylnicotinamide C11H15N2O5 → ADP + H+ + NMN | cytosol | 2.7.1.22 | DYB71_RS14230 [WP_061481206_1] | -
(L-seryl)adenylate synthase | ATP + H+ + L-Serine ⇌ Diphosphate + L-seryl-AMP | cytosol | - | DYB71_RS02115 [WP_061481272_1] | -

Genes: thrC, DYB71_RS03495, DYB71_RS00080, DYB71_RS21470, DYB71_RS20765, DYB71_RS10205, rraA, DYB71_RS14950, panD, DYB71_RS13665, glp, moeA, mobA, bioB, cobO, DYB71_RS21410, WP_061481959.1, WP_082804031.1, moaA, WP_003890415.1, DYB71_RS09515, DYB71_RS12615, DYB71_RS03225, DYB71_RS15400, DYB71_RS23890, folC, DYB71_RS21800, folB, ribD, WP_003888560.1, WP_003888902.1, DYB71_RS06980, WP_040632604.1, rpsA, DYB71_RS20660, DYB71_RS25475, DYB71_RS02820, DYB71_RS17265, DYB71_RS16175, DYB71_RS19865, coaE, DYB71_RS14520, WP_040633771.1, dxs, DYB71_RS08440, hsaB, WP_082805498.1, DYB71_RS13885, DYB71_RS15475, DYB71_RS04590, DYB71_RS01215, hemL, DYB71_RS21320, egtA, DYB71_RS22000, gluQRS, DYB71_RS20800, DYB71_RS10220, mtr, DYB71_RS15785, folE, DYB71_RS14655, hemC, thiD, WP_061482788.1, DYB71_RS08435, DYB71_RS19320, DYB71_RS10050, idi, ispG, DYB71_RS06295, ispF, WP_040635875.1, WP_061481309.1, panB, DYB71_RS03920, DYB71_RS09410, nudC, ligA, WP_003891287.1, DYB71_RS18990, DYB71_RS24235, DYB71_RS09885, nadC, DYB71_RS21660, DYB71_RS09325, DYB71_RS18495, serC, menD, panC, WP_040635287.1, coaA, DYB71_RS02225, hemB, coaBC, DYB71_RS14980, WP_061512214.1, coaD, DYB71_RS00950, WP_081491078.1, DYB71_RS15810, DYB71_RS14170, WP_003890023.1, DYB71_RS14230, DYB71_RS02115, cobA, fadD5, WP_082803848.1, DYB71_RS21535, DYB71_RS22685, DYB71_RS10335, thiE, DYB71_RS21990, hemE

Subsystem: Cofactor and Prosthetic Group Biosynthesis